Menaquinone biosynthesis in Oceanimonas GK1

Genome GCF_000243075.1 (Gammaproteobacteria); 7 of 12 orthologous groups present.

- MenH, 2-succinyl-6-hydroxy-2,4-cyclohexadiene-1-carboxylate synthase (COG0596; EC 4.2.99.20): GU3_RS01300 (WP_014290751.1, 256 aa), GU3_RS01725 (WP_014290836.1, 260 aa), GU3_RS02770 (WP_014291036.1, 319 aa), GU3_RS11525 (WP_014292714.1, 254 aa), GU3_RS12375 (WP_014292873.1, 283 aa), GU3_RS14285 (WP_014293237.1, 257 aa), GU3_RS14735 (WP_041543289.1, 391 aa)
- MenC, O-succinylbenzoate synthase (COG1441; EC 4.2.1.113): GU3_RS01705 (WP_014290832.1, 302 aa)
- MenE/FadK, O-succinylbenzoic acid-CoA ligase (COG0318; EC 6.2.1.26): GU3_RS16915 (WP_083829488.1, 947 aa), GU3_RS17260 (WP_014291206.1, 423 aa)
- FadM, 1,4-dihydroxy-2-naphthoyl-CoA hydrolase (COG0824; EC 3.1.2.28): GU3_RS12885 (WP_014292964.1, 136 aa)
- MenA, 1,4-dihydroxy-2-naphthoate polyprenyltransferase (COG1575; EC 2.5.1.74): GU3_RS01700 (WP_014290831.1, 290 aa)
- Add, 6-amino-6-deoxyfutalosine deaminase (COG1816; EC 3.5.4.40): GU3_RS02715 (WP_014291025.1, 334 aa), GU3_RS09850 (WP_014292386.1, 341 aa)
- MtnN, Futalosine hydrolase (COG0775; EC 3.2.2.26): GU3_RS04005 (WP_014291272.1, 232 aa)
Not found in this genome: MenF (COG1169), MenD (COG1165), MenB (COG0447), MqnA (COG1427), MqnD (COG2107)
